Dorso-ventral axis formation - Austrofundulus limnaeus (annual killifish)
KEGG pathway alim04320
Organism: Austrofundulus limnaeus (annual killifish) (Eukaryotes > Animals > Fishes > other Teleostei)
The steps and any description are KEGG's general ones. This genome's genes are matched to them by orthology.
Class: Organismal Systems > Development and regeneration

[Interactions and regulation (reference wiring, genes placed by orthology)]
* egfra/106531647 [EGFR] activates grb2b.
* sos2/sos1 binds grb2b.
* kras/zgc:55558 binds grb2b.
* kras/zgc:55558 activates braf.
* braf phosphorylates map2k1.
* map2k1 phosphorylates mapk3/106530982 [ERK]/106537032 [ERK].
* mapk3/106530982 [ERK]/106537032 [ERK] phosphorylates etsrp/ets1.
* mapk3/106530982 [ERK]/106537032 [ERK] inhibits etv7/etv6.

[Genes]
* piwil1 (106516678): piwi-like protein 1 [K02156]
* piwil1 (106520096): piwi-like protein 1 [K02156]
* piwil2 (106532982): piwi-like protein 2 [K02156]
* 106512674: formin-2-like isoform X1 [K02184]
* 106526098: formin-2-like [K02184]
* 106526099: formin-2-like [K02184]
* notch1a (106516268): neurogenic locus notch homolog protein 1-like [K02599]
* notch1b (106528756): neurogenic locus notch homolog protein 1-like [K02599]
* cpeb1 (106512995): cytoplasmic polyadenylation element-binding protein 1 isoform X1 [K02602]
* 106521908: cytoplasmic polyadenylation element-binding protein 4-like isoform X1 [K02602]
* cpeb2 (106526073): cytoplasmic polyadenylation element-binding protein 2-like [K02602]
* cpeb3 (106526540): cytoplasmic polyadenylation element-binding protein 3 [K02602]
* cpeb4b (106535374): cytoplasmic polyadenylation element-binding protein 4 isoform X1 [K02602]
* etsrp (106532629): protein c-ets-1-B-like [K02678]
* ets1 (106536206): protein C-ets-1 [K02678]
* sos2 (106528413): son of sevenless homolog 2 [K03099]
* sos1 (106536500): son of sevenless homolog 1-like [K03099]
* etv7 (106524162): transcription factor ETV7-like isoform X1 [K03211]
* etv6 (106529709): transcription factor ETV6 isoform X1 [K03211]
* 106531647: melanoma receptor tyrosine-protein kinase-like [K04361; EC 2.7.10.1]
* egfra (106533007): epidermal growth factor receptor [K04361; EC 2.7.10.1]
* grb2b (106523871): growth factor receptor-bound protein 2 [K04364]
* braf (106527181): serine/threonine-protein kinase B-raf [K04365; EC 2.7.11.1]
* map2k1 (106521211): dual specificity mitogen-activated protein kinase kinase 1 [K04368; EC 2.7.12.2]
* mapk3 (106516482): mitogen-activated protein kinase 1-like [K04371; EC 2.7.11.24]
* 106530982: mitogen-activated protein kinase 1 [K04371; EC 2.7.11.24]
* 106537032: mitogen-activated protein kinase 1-like [K04371; EC 2.7.11.24]
* kras (106515615): GTPase KRas isoform X1 [K07827]
* zgc:55558 (106528169): GTPase HRas-like [K07827]
* notch2 (106515048): Notch 2 [K20994]
* notch3 (106527096): Notch 3 [K20995]
